Pathway: beta-Alanine metabolism - Streptomyces malaysiensis HNM0141
KEGG pathway ssoi00410
Organism: Streptomyces malaysiensis HNM0141 (Prokaryotes > Bacteria > Actinomycetota > Streptomyces)
Derived from the reference map by orthology, which does not show that the pathway is active here.
Class: Metabolism > Metabolism of other amino acids

Reactions
Propenoyl-CoA <=> 3-Hydroxypropionyl-CoA. 3-Hydroxypropionyl-CoA <=> Propenoyl-CoA + H2O (R03045, EC 4.2.1.17). Catalysed by enoyl-CoA hydratase: I1A49_30785; 3-hydroxyacyl-CoA dehydrogenase / enoyl-CoA hydratase / 3-hydroxybutyryl-CoA epimerase: I1A49_35415.
3-Oxopropanoate => Acetyl-CoA. 3-Oxopropanoate + CoA + NAD+ <=> Acetyl-CoA + CO2 + NADH + H+ (R00705, EC 1.2.1.18, 1.2.1.27). Catalysed by malonate-semialdehyde dehydrogenase (acetylating) / methylmalonate-semialdehyde dehydrogenase: I1A49_17615.
3-Oxopropanoate => Acetyl-CoA. 3-Oxopropanoate + CoA + NADP+ <=> Acetyl-CoA + CO2 + NADPH + H+ (R00706, EC 1.2.1.18). Catalysed by malonate-semialdehyde dehydrogenase (acetylating) / methylmalonate-semialdehyde dehydrogenase: I1A49_17615.
beta-Alanine <=> 3-Oxopropanoate. beta-Alanine + 2-Oxoglutarate <=> 3-Oxopropanoate + L-Glutamate (R00908, EC 2.6.1.19, 2.6.1.55). Catalysed by 4-aminobutyrate aminotransferase: I1A49_34225, I1A49_40640; 4-aminobutyrate aminotransferase / (S)-3-amino-2-methylpropionate transaminase / 5-aminovalerate transaminase: gabT (I1A49_31730); taurine---2-oxoglutarate transaminase: I1A49_24615.
beta-Alanine => Pantothenate. ATP + (R)-Pantoate + beta-Alanine <=> AMP + Diphosphate + Pantothenate (R02473, EC 6.3.2.1). Catalysed by pantoate--beta-alanine ligase: I1A49_21580.
L-Aspartate => beta-Alanine. L-Aspartate <=> beta-Alanine + CO2 (R00489, EC 4.1.1.15). Catalysed by glutamate decarboxylase: I1A49_21740.
5,6-Dihydrouracil <=> 3-Ureidopropionate. 5,6-Dihydrouracil + H2O <=> 3-Ureidopropionate (R02269, EC 3.5.2.2). Catalysed by dihydropyrimidinase: hydA (I1A49_34230).
3-Ureidopropionate <=> beta-Alanine. 3-Ureidopropionate + H2O <=> beta-Alanine + CO2 + Ammonia (R00905, EC 3.5.1.6). Catalysed by beta-ureidopropionase: I1A49_34220; beta-ureidopropionase / N-carbamoyl-L-amino-acid hydrolase: I1A49_19655.
3-Aminopropanal => beta-Alanine. 3-Aminopropanal + NAD+ + H2O <=> beta-Alanine + NADH + H+ (R00904, EC 1.2.1.3). Catalysed by aldehyde dehydrogenase (NAD+): I1A49_14490, I1A49_20025, I1A49_21770, I1A49_43255.
4-Aminobutyraldehyde => 4-Aminobutanoate. 4-Aminobutyraldehyde + NAD+ + H2O <=> 4-Aminobutanoate + NADH + H+ (R02549, EC 1.2.1.3). Catalysed by aldehyde dehydrogenase (NAD+): I1A49_14490, I1A49_20025, I1A49_21770, I1A49_43255.
1,3-Diaminopropane => 3-Aminopropanal. 1,3-Diaminopropane + Oxygen + H2O <=> 3-Aminopropanal + Ammonia + Hydrogen peroxide (R03139, EC 1.4.3.21). Catalysed by primary-amine oxidase: I1A49_04785, I1A49_33515.

Compounds on the reference map, across all species
Acetyl-CoA; L-Aspartate; Malonyl-CoA; beta-Alanine; Propanoyl-CoA; Uracil; L-Histidine; 3-Oxopropanoate; Spermidine; 4-Aminobutanoate; Malonate; Carnosine; 5,6-Dihydrouracil; 4-Aminobutyraldehyde; Spermine; Propynoate; Pantothenate; Propenoyl-CoA; 1,3-Diaminopropane; 3-Hydroxypropanoate; N-Acetyl-beta-alanine; beta-Alanyl-N(pi)-methyl-L-histidine; beta-Alanyl-CoA; 3-Ureidopropionate; D-4'-Phosphopantothenate; Quinolinate; beta-Alanyl-L-arginine; beta-Alanyl-L-lysine; 3-Aminopropanal; 3-Hydroxypropionyl-CoA; beta-Nitropropanoate; 3-Aminopropiononitrile

Related pathways
Fatty acid biosynthesis; Pyrimidine metabolism; Alanine, aspartate and glutamate metabolism; Arginine and proline metabolism; Cyanoamino acid metabolism; Propanoate metabolism; Pantothenate and CoA biosynthesis
